Lipopolysaccharide Biosynthesis / Recycling in Thorsellia anophelis DSM 18579
Subsystem of EMBL GEMs Thorsellia anophelis DSM 18579, a genome-scale metabolic model of Thorsellia anophelis DSM 18579. It holds 58 reactions and 42 genes.
The model file names no subsystems; reactions are grouped by the subsystem or pathway that their identifiers have in BiGG, VMH, KEGG or MetaCyc, so a group may be only a fragment of its pathway.

1. Enterobacterial common antigen transferase (flippase, cytoplasm to periplasm) (ECAtpp)
   Undecaprenyl-diphospho N-acetylglucosamine-N-acetylmannosaminuronate-N-acetamido-4,6-dideoxy-D-galactose [cytosol] -> Undecaprenyl-diphospho N-acetylglucosamine-N-acetylmannosaminuronate-N-acetamido-4,6-dideoxy-D-galactose [periplasm]
   Genes: WP_093317665.1

2. Enterobacterial common antigen polymerase (periplasm) (ECAP1pp)
   2 Undecaprenyl-diphospho N-acetylglucosamine-N-acetylmannosaminuronate-N-acetamido-4,6-dideoxy-D-galactose -> (enterobacterial common antigen)x2 undecaprenyl-diphosphate + H+ + Undecaprenyl diphosphate  (periplasm)
   Genes: WP_093317131.1 and WP_093317671.1

3. Enterobacterial common antigen polymerase (periplasm) (ECAP2pp)
   (enterobacterial common antigen)x2 undecaprenyl-diphosphate + Undecaprenyl-diphospho N-acetylglucosamine-N-acetylmannosaminuronate-N-acetamido-4,6-dideoxy-D-galactose -> (enterobacterial common antigen)x3 undecaprenyl-diphosphate + H+ + Undecaprenyl diphosphate  (periplasm)
   Genes: WP_093317131.1 and WP_093317671.1

4. Enterobacterial common antigen polymerase (periplasm) (ECAP3pp)
   (enterobacterial common antigen)x3 undecaprenyl-diphosphate + Undecaprenyl-diphospho N-acetylglucosamine-N-acetylmannosaminuronate-N-acetamido-4,6-dideoxy-D-galactose -> (enterobacterial common antigen)x4 undecaprenyl-diphosphate + H+ + Undecaprenyl diphosphate  (periplasm)
   Genes: WP_093317131.1 and WP_093317671.1

5. Enterobacterial common antigen (x4) O-antigen ligase (periplasm) (ECA4OALpp)
   Core oligosaccharide lipid A + (enterobacterial common antigen)x4 undecaprenyl-diphosphate -> (enterobacterial common antigen)x4 core oligosaccharide lipid A + H+ + Undecaprenyl diphosphate  (periplasm)

6. Enterobacterial common antigen (x4) core oligosaccharide lipid A transport via ABC system (periplasm to extracellular) (ECA4COLIPAabctex)
   ATP [cytosol] + H2O [cytosol] + (enterobacterial common antigen)x4 core oligosaccharide lipid A [periplasm] -> ADP [cytosol] + H+ [cytosol] + Phosphate [cytosol] + (enterobacterial common antigen)x4 core oligosaccharide lipid A [extracellular space]
   Genes: WP_093317011.1 and WP_093317013.1 and WP_093318056.1 and WP_093318058.1 and WP_093318060.1

7. KDO(2)-lipid IV A transport via ABC system (periplasm to extracellular) (K2L4Aabctex)
   ATP [cytosol] + H2O [cytosol] + KDO(2)-lipid IV(A) [periplasm] -> ADP [cytosol] + H+ [cytosol] + Phosphate [cytosol] + KDO(2)-lipid IV(A) [extracellular space]
   Genes: WP_093317011.1 and WP_093317013.1 and WP_093318056.1 and WP_093318058.1 and WP_093318060.1

8. 3-deoxy -D-manno-octulosonic -acid 8-phosphate synthase (KDOPS), EC 2.5.1.55
   D-Arabinose 5-phosphate + H2O + Phosphoenolpyruvate -> 3-Deoxy-D-manno-octulosonate 8-phosphate + Phosphate  (cytosol)
   Genes: WP_093319074.1

9. 3-deoxy-manno-octulosonate-8-phosphatase (KDOPP), EC 3.1.3.45
   H2O + 3-Deoxy-D-manno-octulosonate 8-phosphate -> 3-Deoxy-D-manno-2-octulosonate + Phosphate  (cytosol)
   Genes: WP_093318055.1

10. 3-deoxy-manno-octulosonate cytidylyltransferase (KDOCT2), EC 2.7.7.38
   CTP + 3-Deoxy-D-manno-2-octulosonate -> CMP-3-deoxy-D-manno-octulosonate + Diphosphate  (cytosol)
   Genes: WP_093319095.1

11. 3-deoxy-D-manno-octulosonic acid transferase (MOAT), EC 2.4.99.12
   CMP-3-deoxy-D-manno-octulosonate + 2,3,2'3'-Tetrakis(beta-hydroxymyristoyl)-D-glucosaminyl-1,6-beta-D-glucosamine 1,4'-bisphosphate -> CMP + H+ + KDO-lipid IV(A)  (cytosol)
   Genes: WP_093320987.1

12. 3-deoxy-D-manno-octulosonic acid transferase (MOAT2), EC 2.4.99.13
   CMP-3-deoxy-D-manno-octulosonate + KDO-lipid IV(A) -> CMP + H+ + KDO(2)-lipid IV(A)  (cytosol)
   Genes: WP_093320987.1

13. Endotoxin Synthesis (lauroyl transferase) (EDTXS1), EC 2.3.1.241
   Dodecanoyl-ACP (n-C12:0ACP) + KDO(2)-lipid IV(A) -> Acyl carrier protein + KDO(2)-lipid IV(A) with laurate  (cytosol)
   Genes: WP_093318033.1

14. UDP-N-acetylglucosamine acyltransferase (UAGAAT), EC 2.3.1.129
   (R)-3-Hydroxytetradecanoyl-[acyl-carrier protein] + UDP-N-acetyl-D-glucosamine <-> Acyl carrier protein + UDP-3-O-(3-hydroxytetradecanoyl)-N-acetylglucosamine  (cytosol)
   Genes: WP_093317126.1 or (WP_093317126.1 and WP_093321105.1)

15. UDP-3-O-acetylglucosamine deacetylase (UHGADA), EC 3.5.1.108
   H2O + UDP-3-O-(3-hydroxytetradecanoyl)-N-acetylglucosamine -> Acetate + UDP-3-O-(3-hydroxytetradecanoyl)-D-glucosamine  (cytosol)
   Genes: WP_093317567.1

16. UDP-3-O-(3-hydroxymyristoyl)glucosamine acyltransferase (U23GAAT), EC 2.3.1.191
   (R)-3-Hydroxytetradecanoyl-[acyl-carrier protein] + UDP-3-O-(3-hydroxytetradecanoyl)-D-glucosamine -> Acyl carrier protein + H+ + UDP-2,3-bis(3-hydroxytetradecanoyl)glucosamine  (cytosol)
   Genes: WP_093317124.1

17. Lipid A disaccaride synthase (LPADSS), EC 2.4.1.182
   2,3-Bis(3-hydroxytetradecanoyl)-beta-D-glucosaminyl 1-phosphate + UDP-2,3-bis(3-hydroxytetradecanoyl)glucosamine -> H+ + Lipid A Disaccharide + UDP  (cytosol)
   Genes: WP_093317431.1

18. Tetraacyldisaccharide 4'kinase (TDSK), EC 2.7.1.130
   ATP + Lipid A Disaccharide -> ADP + H+ + 2,3,2'3'-Tetrakis(beta-hydroxymyristoyl)-D-glucosaminyl-1,6-beta-D-glucosamine 1,4'-bisphosphate  (cytosol)
   Genes: WP_093320435.1

19. UDP-sugar hydrolase (USHD), EC 3.6.1.54
   H2O + UDP-2,3-bis(3-hydroxytetradecanoyl)glucosamine -> 2 H+ + 2,3-Bis(3-hydroxytetradecanoyl)-beta-D-glucosaminyl 1-phosphate + UMP  (cytosol)
   Genes: WP_093318233.1 or WP_093321408.1

20. Endotoxin Synthesis (myristoyl transferase) (EDTXS2), EC 2.3.1.243
   KDO(2)-lipid IV(A) with laurate + Myristoyl-ACP (n-C14:0ACP) -> Acyl carrier protein + KDO(2)-lipid (A)  (cytosol)
   Genes: WP_093321088.1

21. Heptosyltransferase I (LPS core synthesis) (HEPT1), EC 2.4
   ADP-L-glycero-D-manno-heptose + KDO(2)-lipid (A) -> ADP + H+ + Heptosyl-kdo2-lipidA  (cytosol)
   Genes: WP_093321017.1

22. Heptosyltransferase II (LPS core synthesis) (HEPT2), EC 2
   ADP-L-glycero-D-manno-heptose + Heptosyl-kdo2-lipidA -> ADP + H+ + Heptosyl-heptosyl-kdo2-lipidA  (cytosol)
   Genes: WP_093321020.1

23. LPS heptose kinase I (LPS core synthesis) (HEPK1)
   ATP + Heptosyl-heptosyl-kdo2-lipidA -> ADP + H+ + Phospho-heptosyl-heptosyl-kdo2-lipidA  (cytosol)

24. Heptosyltransferase III (LPS core synthesis) (HEPT3)
   ADP-L-glycero-D-manno-heptose + Phospho-heptosyl-heptosyl-kdo2-lipidA -> ADP + H+ + Heptosyl-phospho-heptosyl-heptosyl-kdo2-lipidA  (cytosol)

25. LPS heptose kinase II (LPS core synthesis) (HEPK2)
   ATP + Heptosyl-phospho-heptosyl-heptosyl-kdo2-lipidA -> ADP + H+ + Phospho-heptosyl-phospho-heptosyl-heptosyl-kdo2-lipidA  (cytosol)

26. 3-deoxy-D-manno-octulosonic acid transferase III (LPS core biosynthesis) (MOAT3C)
   CMP-3-deoxy-D-manno-octulosonate + Phospho-heptosyl-phospho-heptosyl-heptosyl-kdo2-lipidA -> CMP + H+ + Kdo-phospho-heptosyl-phospho-heptosyl-heptosyl-kdo2-lipidA  (cytosol)

27. Rhamnosyltransferase I (LPS core biosynthesis) (RHAT1)
   DTDP-L-rhamnose + Kdo-phospho-heptosyl-phospho-heptosyl-heptosyl-kdo2-lipidA -> DTDP + H+ + Inner core oligosaccharide lipid A (E coli)  (cytosol)

28. Glucosyltransferase I (LPS core synthesis) (GLCTR1)
   Inner core oligosaccharide lipid A (E coli) + UDPglucose -> Glucosyl-inner core oligosaccharide lipid A + H+ + UDP  (cytosol)

29. Galactosyltransferase I (LPS core synthesis) (GALT1)
   Glucosyl-inner core oligosaccharide lipid A + UDPglucose -> Galactosyl-glucosyl-inner core oligosaccharide lipid A + H+ + UDP  (cytosol)

30. Glucosyltransferase II (LPS core synthesis) (GLCTR2)
   Galactosyl-glucosyl-inner core oligosaccharide lipid A + UDPglucose -> Glucosyl-galactosyl-glucosyl-inner core oligosaccharide lipid A + H+ + UDP  (cytosol)

31. Glucosyltransferase III (LPS core synthesis) (GLCTR3)
   Glucosyl-galactosyl-glucosyl-inner core oligosaccharide lipid A + UDPglucose -> Glucosyl-glucosyl-galactosyl-glucosyl-inner core oligosaccharide lipid A + H+ + UDP  (cytosol)

32. Heptosyltransferase IV (LPS core synthesis) (HEPT4), EC 2.4.1.56
   ADP-L-glycero-D-manno-heptose + Glucosyl-glucosyl-galactosyl-glucosyl-inner core oligosaccharide lipid A -> ADP + Core oligosaccharide lipid A + H+  (cytosol)

33. Core oligosaccharide lipid A transport via ABC system (periplasm) (COLIPAabcpp)
   ATP [cytosol] + Core oligosaccharide lipid A [cytosol] + H2O [cytosol] -> ADP [cytosol] + H+ [cytosol] + Phosphate [cytosol] + Core oligosaccharide lipid A [periplasm]
   Genes: WP_093320437.1

34. Core oligosaccharide lipid A transport via ABC system (periplasm to extracellular) (COLIPAabctex)
   ATP [cytosol] + H2O [cytosol] + Core oligosaccharide lipid A [periplasm] -> ADP [cytosol] + H+ [cytosol] + Phosphate [cytosol] + Core oligosaccharide lipid A [extracellular space]
   Genes: WP_093317011.1 and WP_093317013.1 and WP_093318056.1 and WP_093318058.1 and WP_093318060.1

35. Core oligosaccharide lipid A:hexadecanoate transferase (n-C16:0) (extracellular membrane) (LIPAHT2ex)
   Core oligosaccharide lipid A + H+ + Hexadecanoate (n-C16:0) -> H2O + Hepta-acylated core oligosaccharide lipid A (E. coli)  (extracellular space)
   Genes: WP_093319887.1

36. 4-amino-4-deoxy-L-arabinotransferase (LPS lipid A modification, periplasmic face of membrane)) (LA4NTpp)
   Core oligosaccharide lipid A + Undecaprenyl phosphate-4-amino-4-deoxy-L-arabinose -> 4-Amino-4-deoxy-L-arabinose modified core oligosaccharide lipid A + Undecaprenyl phosphate  (periplasm)
   Genes: WP_093318846.1

37. Arabinose modified core oligosaccharide lipid A transport via ABC system (periplasm to extracellular) (ACOLIPAabctex)
   ATP [cytosol] + H2O [cytosol] + 4-Amino-4-deoxy-L-arabinose modified core oligosaccharide lipid A [periplasm] -> ADP [cytosol] + H+ [cytosol] + Phosphate [cytosol] + 4-Amino-4-deoxy-L-arabinose modified core oligosaccharide lipid A [extracellular space]
   Genes: WP_093317011.1 and WP_093317013.1 and WP_093318056.1 and WP_093318058.1 and WP_093318060.1

38. Undecaprenyl phosphate transport (cytoplasm to periplasm) (UDCPPtppi)
   Undecaprenyl phosphate [periplasm] -> Undecaprenyl phosphate [cytosol]

39. Undecaprenyl phosphate-L-Ara4FN transferase (UPLA4FNT)
   Undecaprenyl phosphate + Uridine 5''-diphospho-{beta}-4-deoxy-4-formamido-L-arabinose -> Undecaprenyl phosphate-4-amino-4-formyl-L-arabinose + UDP  (cytosol)
   Genes: WP_093318842.1

40. Undecaprenyl phosphate-L-Ara4FN formylase (UPLA4FNF)
   H2O + Undecaprenyl phosphate-4-amino-4-formyl-L-arabinose -> Formate + Undecaprenyl phosphate-4-amino-4-deoxy-L-arabinose  (cytosol)
   Genes: WP_093318845.1

41. Transport (cytoplasm to periplasm) (ULA4Ntppi)
   Undecaprenyl phosphate-4-amino-4-deoxy-L-arabinose [cytosol] -> Undecaprenyl phosphate-4-amino-4-deoxy-L-arabinose [periplasm]
   Genes: WP_093318847.1 and WP_093318859.1

42. Lipid A transport via ABC system (periplasm) (LIPAabcpp)
   ATP [cytosol] + H2O [cytosol] + KDO(2)-lipid (A) [cytosol] -> ADP [cytosol] + H+ [cytosol] + Phosphate [cytosol] + KDO(2)-lipid (A) [periplasm]
   Genes: WP_093320437.1 or WP_093320709.1

43. Lipid A transport via ABC system (periplasm to extracellular) (LIPAabctex)
   ATP [cytosol] + H2O [cytosol] + KDO(2)-lipid (A) [periplasm] -> ADP [cytosol] + H+ [cytosol] + Phosphate [cytosol] + KDO(2)-lipid (A) [extracellular space]
   Genes: WP_093317011.1 and WP_093317013.1 and WP_093318056.1 and WP_093318058.1 and WP_093318060.1

44. Lipid A:hexadecanoate transferase (n-C16:0) (extracellular membrane) (LIPAHTex)
   H+ + Hexadecanoate (n-C16:0) + KDO(2)-lipid (A) -> H2O + Hepta-acylated KDO(2)-lipid (A)  (extracellular space)
   Genes: WP_093319887.1

45. Phosphoethanolamine transferase (c-C16:1) (PETNT181pp)
   KDO(2)-lipid (A) + Phosphatidylethanolamine (dioctadec-11-enoyl, n-C18:1) -> 1,2-Diacyl-sn-glycerol (dioctadec-11-enoyl, n-C18:1) + Phosphoethanolamine KDO(2)-lipid (A)  (periplasm)
   Genes: WP_093321836.1

46. Phosphoethanolamine lipid A transport via ABC system (periplasm to extracellular) (ENLIPAabctex)
   ATP [cytosol] + H2O [cytosol] + Phosphoethanolamine KDO(2)-lipid (A) [periplasm] -> ADP [cytosol] + H+ [cytosol] + Phosphate [cytosol] + Phosphoethanolamine KDO(2)-lipid (A) [extracellular space]
   Genes: WP_093317011.1 and WP_093317013.1 and WP_093318056.1 and WP_093318058.1 and WP_093318060.1

47. Endotoxin Synthesis (palmitoleoyl ACP) (EDTXS3)
   Cis-hexadec-9-enoyl-[acyl-carrier protein] (n-C16:1) + KDO(2)-lipid IV(A) -> Acyl carrier protein + KDO(2)-lipid IV(A) with palmitoleoyl  (cytosol)

48. Endotoxin Synthesis (myristoyl transferase) (EDTXS4)
   KDO(2)-lipid IV(A) with palmitoleoyl + Myristoyl-ACP (n-C14:0ACP) -> Acyl carrier protein + Cold adapted KDO(2)-lipid (A)  (cytosol)
   Genes: WP_093321088.1

49. Lipid (cold) A transport via ABC system (periplasm) (LIPACabcpp)
   ATP [cytosol] + H2O [cytosol] + Cold adapted KDO(2)-lipid (A) [cytosol] -> ADP [cytosol] + H+ [cytosol] + Phosphate [cytosol] + Cold adapted KDO(2)-lipid (A) [periplasm]
   Genes: WP_093320437.1

50. Cold lipid A transport via ABC system (periplasm to extracellular) (CLIPAabctex)
   ATP [cytosol] + H2O [cytosol] + Cold adapted KDO(2)-lipid (A) [periplasm] -> ADP [cytosol] + H+ [cytosol] + Phosphate [cytosol] + Cold adapted KDO(2)-lipid (A) [extracellular space]
   Genes: WP_093317011.1 and WP_093317013.1 and WP_093318056.1 and WP_093318058.1 and WP_093318060.1

51. Sedoheptulose 7-phosphate isomerase (S7PI), EC 5.3.1.28
   Sedoheptulose 7-phosphate -> D-Glycero-D-manno-heptose 7-phosphate  (cytosol)
   Genes: WP_093318836.1 or WP_093319256.1 or WP_093320593.1

52. D-glycero-D-manno-heptose 7-phosphate kinase (GMHEPK)
   ATP + D-Glycero-D-manno-heptose 7-phosphate -> ADP + D-Glycero-D-manno-heptose 1,7-bisphosphate + H+  (cytosol)
   Genes: WP_093316396.1 or WP_093322727.1

53. D-glycero-D-manno-heptose 1,7-bisphosphate phosphatase (GMHEPPA)
   D-Glycero-D-manno-heptose 1,7-bisphosphate + H2O -> D-Glycero-D-manno-heptose 1-phosphate + Phosphate  (cytosol)
   Genes: WP_093319011.1

54. D-glycero-D-manno-hepose 1-phosphate adenyltransferase (GMHEPAT), EC 2.7.7.70
   ATP + D-Glycero-D-manno-heptose 1-phosphate + H+ -> ADP-D-glycero-D-manno-heptose + Diphosphate  (cytosol)
   Genes: WP_093316396.1 or WP_093322727.1

55. ADP-D-glycero-D-manno-heptose epimerase (AGMHE), EC 5.1.3.20
   ADP-D-glycero-D-manno-heptose -> ADP-L-glycero-D-manno-heptose  (cytosol)
   Genes: WP_093321022.1

56. UDP-glucuronate C-4'' decarboxylase (UDPGDC), EC 1.1.1.305
   NAD+ + UDP-D-glucuronate -> CO2 + NADH + UDP-4-keto-pyranose  (cytosol)
   Genes: WP_093318844.1

57. UDP-4''-ketopentose:UDP-4-amino-4-deoxy-L-arabinose aminotransferase (UDPKAAT), EC 2.6.1.87
   L-Glutamate + UDP-4-keto-pyranose <-> 2-Oxoglutarate + Uridine 5''-diphospho-{beta}-4-deoxy-4-amino-L-arabinose  (cytosol)
   Genes: WP_093318840.1

58. UDP-L-Ara4N formyltransferase (ULA4NFT), EC 2.1.2.13
   10-Formyltetrahydrofolate + Uridine 5''-diphospho-{beta}-4-deoxy-4-amino-L-arabinose -> H+ + 5,6,7,8-Tetrahydrofolate + Uridine 5''-diphospho-{beta}-4-deoxy-4-formamido-L-arabinose  (cytosol)
   Genes: WP_093318844.1